Phytoene biosynthesis in Aulographum hederae CBS 113979

Class: Carotenoid biosynthesis. Proteins placed by automatic annotation (unreviewed entries).

Sub-pathway: all-trans-phytoene from geranylgeranyl diphosphate
Step 1 of 1: 15-cis-phytoene synthase (EC 2.5.1.32); lycopene beta-cyclase (EC 5.5.1.19). Genes: K402DRAFT_382251 (A0A6G1GSA6)
  2 (2E,6E,10E)-geranylgeranyl diphosphate = 15-cis-phytoene + 2 diphosphate [RHEA:34475]
  gamma-carotene = all-trans-beta-carotene [RHEA:32239]
  all-trans-lycopene = gamma-carotene [RHEA:32219]
